# Chromatin organisation > DNA methylation > ROS1-mediated DNA demethylation > ROS1-recruitment complex > component IDM1

Organism: Solanum lycopersicum
Source: MapMan bin assignment (PLAZA 5.0)

Genes assigned to this bin (1):
- LOC101265659 (increased DNA methylation 1)

Identifier: 12.5.3.2.2
Parent bin: Chromatin organisation > DNA methylation > ROS1-mediated DNA demethylation > ROS1-recruitment complex
